# beta-Alanine metabolism - Leucoraja erinaceus (little skate)
KEGG pathway leri00410
Organism: Leucoraja erinaceus (little skate) (Eukaryotes > Animals > other Vertebrates > Cartilaginous fishes)
Projected from a reference pathway through KEGG orthologs, so not all of it need apply to this organism.
Class: Metabolism > Metabolism of other amino acids

[Pyrimidine degradation, uracil => beta-alanine, thymine => 3-aminoisobutanoate (module M00046, complete in this genome)]
Step 1: Uracil <=> 5,6-Dihydrouracil. 5,6-Dihydrouracil + NADP+ <=> Uracil + NADPH + H+ (R00978, EC 1.3.1.2). Catalysed by dihydropyrimidine dehydrogenase (NADP+): 129700783.
Step 2: 5,6-Dihydrouracil <=> 3-Ureidopropionate. 5,6-Dihydrouracil + H2O <=> 3-Ureidopropionate (R02269, EC 3.5.2.2). Catalysed by dihydropyrimidinase: dpys (129696758).
Step 3: 3-Ureidopropionate <=> beta-Alanine. 3-Ureidopropionate + H2O <=> beta-Alanine + CO2 + Ammonia (R00905, EC 3.5.1.6). Catalysed by beta-ureidopropionase: upb1 (129709498).
Step 4: New starting compound: Thymine => (R)-5,6-Dihydrothymine. (R)-5,6-Dihydrothymine + NADP+ <=> Thymine + NADPH + H+ (R01415, EC 1.3.1.2). Catalysed by dihydropyrimidine dehydrogenase (NADP+): 129700783.
Step 5: (R)-5,6-Dihydrothymine => (R)-3-Ureidoisobutyrate. (R)-5,6-Dihydrothymine + H2O <=> (R)-3-Ureidoisobutyrate (R03055, EC 3.5.2.2). Catalysed by dihydropyrimidinase: dpys.
Step 6: (R)-3-Ureidoisobutyrate => (R)-3-Amino-2-methylpropanoate. (R)-3-Ureidoisobutyrate + H2O <=> (R)-3-Amino-2-methylpropanoate + CO2 + Ammonia (R04666, EC 3.5.1.6). Catalysed by beta-ureidopropionase: upb1.

[Malonate semialdehyde pathway, propanoyl-CoA => acetyl-CoA (module M00013, partly present)]
Step 1: Propanoyl-CoA <=> Propenoyl-CoA. Electron-transferring flavoprotein + Propanoyl-CoA <=> Reduced electron-transferring flavoprotein + Propenoyl-CoA (R04432, EC 1.3.8.1). Catalysed by butyryl-CoA dehydrogenase: acads (129709137). Alternatively: Propanoyl-CoA + Oxygen <=> Propenoyl-CoA + Hydrogen peroxide (R12356, EC 1.3.3.6). Catalysed by acyl-CoA oxidase: acox1 (129708409).
Step 2: Propenoyl-CoA <=> 3-Hydroxypropionyl-CoA. 3-Hydroxypropionyl-CoA <=> Propenoyl-CoA + H2O (R03045, EC 4.2.1.17). Catalysed by enoyl-CoA hydratase: echs1 (129712872); enoyl-CoA hydratase / long-chain 3-hydroxyacyl-CoA dehydrogenase: 129697175.
Step 3: 3-Hydroxypropionyl-CoA <=> 3-Hydroxypropanoate. 3-Hydroxypropanoate + CoA <=> 3-Hydroxypropionyl-CoA + H2O (R03158, EC 3.1.2.4). Catalysed by 3-hydroxyisobutyryl-CoA hydrolase: hibch (129698638).
Step 4: 3-Hydroxypropanoate <=> 3-Oxopropanoate. Reaction R01608. No gene is listed for this step.
Step 5: 3-Oxopropanoate => Acetyl-CoA. 3-Oxopropanoate + CoA + NAD+ <=> Acetyl-CoA + CO2 + NADH + H+ (R00705, EC 1.2.1.18, 1.2.1.27). Catalysed by malonate-semialdehyde dehydrogenase (acetylating) / methylmalonate-semialdehyde dehydrogenase: aldh6a1 (129700013). Alternatively: 3-Oxopropanoate + CoA + NADP+ <=> Acetyl-CoA + CO2 + NADPH + H+ (R00706, EC 1.2.1.18). Catalysed by malonate-semialdehyde dehydrogenase (acetylating) / methylmalonate-semialdehyde dehydrogenase: aldh6a1.

[Further reactions]
- beta-Alanine <=> 3-Oxopropanoate. beta-Alanine + 2-Oxoglutarate <=> 3-Oxopropanoate + L-Glutamate (R00908, EC 2.6.1.19). Catalysed by 4-aminobutyrate aminotransferase / (S)-3-amino-2-methylpropionate transaminase: abat (129706627).
- Carnosine => beta-Alanine + L-Histidine. Carnosine + H2O <=> beta-Alanine + L-Histidine (R01166, EC 3.4.13.18). Catalysed by cytosolic nonspecific dipeptidase: cndp2 (129696656), 129696749.
- L-Aspartate => beta-Alanine. L-Aspartate <=> beta-Alanine + CO2 (R00489, EC 4.1.1.11, 4.1.1.15). Catalysed by glutamate decarboxylase: 129698775, gad2 (129707281); sulfinoalanine decarboxylase / aspartate 1-decarboxylase: 129706424, 129714775.
- Malonyl-CoA => Acetyl-CoA. Malonyl-CoA <=> Acetyl-CoA + CO2 (R00233, EC 4.1.1.9). Catalysed by malonyl-CoA decarboxylase: mlycd (129705382).
- Spermine => Spermidine + 3-Aminopropanal. Spermine + Oxygen + H2O <=> Spermidine + 3-Aminopropanal + Hydrogen peroxide (R09076, EC 1.5.3.16). Catalysed by spermine oxidase: smox (129703071).
- 3-Aminopropanal => beta-Alanine. 3-Aminopropanal + NAD+ + H2O <=> beta-Alanine + NADH + H+ (R00904, EC 1.2.1.3). Catalysed by aldehyde dehydrogenase (NAD+): 129709155, 129713971, 129710558, 129710561; aldehyde dehydrogenase family 9 member A1: aldh9a1a.1 (129701198); aldehyde dehydrogenase family 7 member A1: aldh7a1 (129695789).
- 4-Aminobutyraldehyde => 4-Aminobutanoate. 4-Aminobutyraldehyde + NAD+ + H2O <=> 4-Aminobutanoate + NADH + H+ (R02549, EC 1.2.1.3). Catalysed by aldehyde dehydrogenase (NAD+): 129709155, 129713971, 129710558, 129710561; aldehyde dehydrogenase family 9 member A1: aldh9a1a.1; aldehyde dehydrogenase family 7 member A1: aldh7a1.
- 1,3-Diaminopropane => 3-Aminopropanal. 1,3-Diaminopropane + Oxygen + H2O <=> 3-Aminopropanal + Ammonia + Hydrogen peroxide (R03139, EC 1.4.3.21). Catalysed by primary-amine oxidase: aoc2 (129710273).

[Compounds on the reference map, across all species]
Acetyl-CoA; L-Aspartate; Malonyl-CoA; beta-Alanine; Propanoyl-CoA; Uracil; L-Histidine; 3-Oxopropanoate; Spermidine; 4-Aminobutanoate; Malonate; Carnosine; 5,6-Dihydrouracil; 4-Aminobutyraldehyde; Spermine; Propynoate; Pantothenate; Propenoyl-CoA; 1,3-Diaminopropane; 3-Hydroxypropanoate; N-Acetyl-beta-alanine; beta-Alanyl-N(pi)-methyl-L-histidine; beta-Alanyl-CoA; 3-Ureidopropionate; D-4'-Phosphopantothenate; Quinolinate; beta-Alanyl-L-arginine; beta-Alanyl-L-lysine; 3-Aminopropanal; 3-Hydroxypropionyl-CoA; beta-Nitropropanoate; 3-Aminopropiononitrile

[Modules complete in this genome]
- Pyrimidine degradation, uracil => beta-alanine, thymine => 3-aminoisobutanoate (M00046)

[Related pathways]
- Fatty acid biosynthesis; Pyrimidine metabolism; Alanine, aspartate and glutamate metabolism; Arginine and proline metabolism; Propanoate metabolism; Pantothenate and CoA biosynthesis
